tRNA modification in Pontimonas salivibrio CL-TW6

Genome GCF_002950575.1 (Actinomycetota); 22 of 67 orthologous groups present.

- DusA, tRNA-dihydrouridine synthase (COG0042; EC 1.3.1.91): C3B54_RS04060 (WP_104913362.1, 392 aa)
- MiaA, tRNA A37 N6-isopentenylltransferase MiaA (COG0324; EC 2.5.1.75): C3B54_RS06780 (WP_245867851.1, 328 aa)
- MiaB, tRNA A37 methylthiotransferase MiaB (COG0621; EC 2.8.4.3): C3B54_RS06785 (WP_104914322.1, 507 aa)
- TsaB, tRNA A37 threonylcarbamoyladenosine modification protein TsaB (COG1214): C3B54_RS01740 (WP_104912976.1, 199 aa)
- TsaC, tRNA A37 threonylcarbamoyladenosine synthetase subunit TsaC/SUA5/YrdC (COG0009; EC 2.7.7.87): C3B54_RS07020 (WP_104913861.1, 263 aa), C3B54_RS07035 (WP_104913864.1, 223 aa)
- TsaE, tRNA A37 threonylcarbamoyladenosine biosynthesis protein TsaE (COG0802): C3B54_RS01735 (WP_104912975.1, 177 aa)
- TrmD, tRNA G37 N-methylase TrmD (COG0336; EC 2.1.1.228): C3B54_RS02945 (WP_104914232.1, 227 aa)
- MnmA, tRNA U34 2-thiouridine synthase MnmA/TrmU, contains the PP-loop ATPase domain (COG0482; EC 2.8.1.13): C3B54_RS03065 (WP_104914236.1, 385 aa)
- PcnB, tRNA nucleotidyltransferase/poly(A) polymerase (COG0617; EC 2.7.7.72): C3B54_RS00755 (WP_104912808.1, 474 aa)
- QueD, 6-pyruvoyl-tetrahydropterin synthase (COG0720; EC 4.1.2.50): C3B54_RS03440 (WP_104913254.1, 131 aa)
- Gcd14, tRNA A58 N-methylase Trm61 (COG2519; EC 2.1.1.220): C3B54_RS05040 (WP_104913527.1, 348 aa)
- SpoU, tRNA G18 (ribose-2'-O)-methylase SpoU (COG0566; EC 2.1.1.34): C3B54_RS00480 (WP_104912761.1, 217 aa), C3B54_RS05080 (WP_245867803.1, 274 aa), C3B54_RS05940 (WP_104913676.1, 273 aa), C3B54_RS08320 (WP_104914084.1, 317 aa)
- TadA, tRNA(Arg) A34 adenosine deaminase TadA (COG0590; EC 3.5.4.33): C3B54_RS01425 (WP_211286355.1, 150 aa)
- RluF, tRNA(Tyr)-35 pseudouridylate synthase RluF (COG1187): C3B54_RS05785 (WP_104913655.1, 275 aa)
- TilS, tRNA(Ile)-lysidine synthase TilS/MesJ or tRNA-C32 2-thiocytidine synthase TtcA (COG0037; EC 6.3.4.19;EC 2.8.1.-): C3B54_RS00245 (WP_245867947.1, 361 aa)
- Trm4, tRNA-C34 or C48 C5-methylase Trm4/Trm9 (COG0144; EC:2.1.1.229;EC 2.1.1.-): C3B54_RS05385 (WP_104913587.1, 458 aa)
- TrmA, tRNA/tmRNA/rRNA uracil-C5-methylase, TrmA/RlmC/RlmD family (COG2265; EC 2.1.1.35;EC 2.1.1.189;EC 2.1.1.190): C3B54_RS08120 (WP_104914050.1, 414 aa)
- CmoB, tRNA-U34 carboxymethyltransferase CmoB (COG0500; EC 2.5.1.-): C3B54_RS01480 (WP_104912927.1, 361 aa)
- TapT, tRNA-U47 aminocarboxypropyltransferase TapT (COG1187; EC:2.5.1.25): C3B54_RS05785 (WP_104913655.1, 275 aa)
- TrmR, tRNA 5-hydroxyU34 O-methylase TrmR/YrrM (COG4122; EC 2.1.1.-): C3B54_RS07515 (WP_104913944.1, 239 aa), C3B54_RS07635 (WP_104913964.1, 216 aa)
- TruA, tRNA-U38,U39,U40 pseudouridine synthase TruA (COG0101; EC 5.4.99.12): C3B54_RS01695 (WP_104914194.1, 279 aa)
- TruB, tRNA-U55 pseudouridine synthase TruB (COG0130; EC 5.4.99.25): C3B54_RS03985 (WP_104913348.1, 301 aa)
Not found in this genome: MiaE (COG4445), TsaD (COG0533), TcdA (COG1179), Bud32 (COG3642), Pcc1 (COG2892), Trm11 (COG1041), TrmB (COG0220), MnmC (COG4121), MnmE (COG0486), MnmG (COG0445), QueA (COG0809), QueC (COG0603), QueE (COG0602), QueFC (COG0780), QueG (COG1600), CCA1 (COG1746), Cgi121 (COG1617), Pus10 (COG1258), SEN2 (COG1676), SelU (COG2603), Tan1 (COG1818), Tgt (COG0343), Thg1 (COG4021), TiaS (COG1571), TmcA (COG1444), TmcAL (COG1323), Trl1 (COG5324), Trm5 (COG2520), Trm7 (COG0293), TrmFO (COG1206), TrmJ (COG0565), Dcm (COG0270), CmoM (COG2227), TrmK (COG2384), TrmL (COG0219), TrmN6 (COG4123), TrmO (COG1720), TrmY (COG1901), Trm1 (COG1867), Trm10 (COG2419), Trm14 (COG0116), TruD (COG0585), Tyw1 (COG0731), Tyw3 (COG1590),  (COG2117)
